# Aminoacyl-tRNA biosynthesis - Crateriforma conspicua
KEGG pathway ccop00970
Organism: Crateriforma conspicua (Prokaryotes > Bacteria > Planctomycetota > Crateriforma)
Derived from the reference map by orthology, which does not show that the pathway is active here.
Class: Genetic Information Processing > Translation

## Reactions
L-Tyrosine => L-Tyrosyl-tRNA(Tyr). ATP + L-Tyrosine + tRNA(Tyr) <=> AMP + Diphosphate + L-Tyrosyl-tRNA(Tyr) (R02918, EC 6.1.1.1). Catalysed by tyrosyl-tRNA synthetase: tyrS (Mal65_09330).
L-Alanine => L-Alanyl-tRNA. ATP + L-Alanine + tRNA(Ala) <=> AMP + Diphosphate + L-Alanyl-tRNA (R03038, EC 6.1.1.7). Catalysed by alanyl-tRNA synthetase: alaS (Mal65_28890).
L-Arginine => L-Arginyl-tRNA(Arg). ATP + L-Arginine + tRNA(Arg) <=> AMP + Diphosphate + L-Arginyl-tRNA(Arg) (R03646, EC 6.1.1.19). Catalysed by arginyl-tRNA synthetase: argS (Mal65_28470).
L-Asparagine => L-Asparaginyl-tRNA(Asn). ATP + L-Asparagine + tRNA(Asn) <=> AMP + Diphosphate + L-Asparaginyl-tRNA(Asn) (R03648, EC 6.1.1.22). Catalysed by asparaginyl-tRNA synthetase: asnS (Mal65_26350).
L-Asparaginyl-tRNA(Asn) => L-Aspartyl-tRNA(Asn). L-Asparaginyl-tRNA(Asn) + L-Glutamate + Orthophosphate + ADP <=> L-Aspartyl-tRNA(Asn) + L-Glutamine + ATP + H2O (R04212, EC 6.3.5.6). Catalysed by aspartyl-tRNA(Asn)/glutamyl-tRNA(Gln) amidotransferase subunit A: gatA (Mal65_46300); aspartyl-tRNA(Asn)/glutamyl-tRNA(Gln) amidotransferase subunit B: gatB (Mal65_46320); aspartyl-tRNA(Asn)/glutamyl-tRNA(Gln) amidotransferase subunit C: gatC (Mal65_50890).
L-Cysteine => L-Cysteinyl-tRNA(Cys). ATP + L-Cysteine + tRNA(Cys) <=> AMP + Diphosphate + L-Cysteinyl-tRNA(Cys) (R03650, EC 6.1.1.16). Catalysed by cysteinyl-tRNA synthetase: cysS (Mal65_50740).
L-Glutamine => Glutaminyl-tRNA. ATP + L-Glutamine + tRNA(Gln) <=> AMP + Diphosphate + Glutaminyl-tRNA (R03652, EC 6.1.1.18). Catalysed by glutaminyl-tRNA synthetase: glnS (Mal65_40370).
Glutaminyl-tRNA => L-Glutamyl-tRNA(Gln). Glutaminyl-tRNA + L-Glutamate + Orthophosphate + ADP <=> L-Glutamyl-tRNA(Gln) + L-Glutamine + ATP + H2O (R03905, EC 6.3.5.7). Catalysed by aspartyl-tRNA(Asn)/glutamyl-tRNA(Gln) amidotransferase subunit A: gatA; aspartyl-tRNA(Asn)/glutamyl-tRNA(Gln) amidotransferase subunit B: gatB; aspartyl-tRNA(Asn)/glutamyl-tRNA(Gln) amidotransferase subunit C: gatC.
Glycine => Glycyl-tRNA(Gly). ATP + Glycine + tRNA(Gly) <=> AMP + Diphosphate + Glycyl-tRNA(Gly) (R03654, EC 6.1.1.14). Catalysed by glycyl-tRNA synthetase: glyQS (Mal65_46950).
L-Histidine => L-Histidyl-tRNA(His). ATP + L-Histidine + tRNA(His) <=> AMP + Diphosphate + L-Histidyl-tRNA(His) (R03655, EC 6.1.1.21). Catalysed by histidyl-tRNA synthetase: hisS (Mal65_08410).
L-Isoleucine => L-Isoleucyl-tRNA(Ile). ATP + L-Isoleucine + tRNA(Ile) <=> AMP + Diphosphate + L-Isoleucyl-tRNA(Ile) (R03656, EC 6.1.1.5). Catalysed by isoleucyl-tRNA synthetase: ileS (Mal65_23140).
L-Leucine => L-Leucyl-tRNA. ATP + L-Leucine + tRNA(Leu) <=> AMP + Diphosphate + L-Leucyl-tRNA (R03657, EC 6.1.1.4). Catalysed by leucyl-tRNA synthetase: leuS (Mal65_36990).
L-Lysine => L-Lysyl-tRNA. ATP + L-Lysine + tRNA(Lys) <=> AMP + Diphosphate + L-Lysyl-tRNA (R03658, EC 6.1.1.6). Catalysed by lysyl-tRNA synthetase, class II: lysS (Mal65_38810).
L-Methionine => L-Methionyl-tRNA. ATP + L-Methionine + tRNA(Met) <=> AMP + Diphosphate + L-Methionyl-tRNA (R03659, EC 6.1.1.10). Catalysed by methionyl-tRNA synthetase: metG (Mal65_05190).
L-Methionyl-tRNA + 10-Formyltetrahydrofolate <=> Tetrahydrofolate + N-Formylmethionyl-tRNA (R03940, EC 2.1.2.9). Catalysed by methionyl-tRNA formyltransferase: fmt (Mal65_26540).
L-Phenylalanine => L-Phenylalanyl-tRNA(Phe). ATP + L-Phenylalanine + tRNA(Phe) <=> AMP + Diphosphate + L-Phenylalanyl-tRNA(Phe) (R03660, EC 6.1.1.20). Catalysed by phenylalanyl-tRNA synthetase alpha chain: pheS (Mal65_24130); phenylalanyl-tRNA synthetase beta chain: pheT (Mal65_24930).
L-Proline => L-Prolyl-tRNA(Pro). ATP + L-Proline + tRNA(Pro) <=> AMP + Diphosphate + L-Prolyl-tRNA(Pro) (R03661, EC 6.1.1.15). Catalysed by prolyl-tRNA synthetase: proS (Mal65_50450).
L-Serine => L-Seryl-tRNA(Ser). ATP + L-Serine + tRNA(Ser) <=> AMP + Diphosphate + L-Seryl-tRNA(Ser) (R03662, EC 6.1.1.11). Catalysed by seryl-tRNA synthetase: serS (Mal65_42260).
L-Threonine => L-Threonyl-tRNA(Thr). ATP + L-Threonine + tRNA(Thr) <=> AMP + Diphosphate + L-Threonyl-tRNA(Thr) (R03663, EC 6.1.1.3). Catalysed by threonyl-tRNA synthetase: thrS (Mal65_09160).
L-Tryptophan => L-Tryptophanyl-tRNA(Trp). ATP + L-Tryptophan + tRNA(Trp) <=> AMP + Diphosphate + L-Tryptophanyl-tRNA(Trp) (R03664, EC 6.1.1.2). Catalysed by tryptophanyl-tRNA synthetase: trpS (Mal65_26400).
L-Valine => L-Valyl-tRNA(Val). ATP + L-Valine + tRNA(Val) <=> AMP + Diphosphate + L-Valyl-tRNA(Val) (R03665, EC 6.1.1.9). Catalysed by valyl-tRNA synthetase: valS (Mal65_29970).
L-Aspartate => L-Aspartyl-tRNA(Asp). tRNA(Asp) + L-Aspartate + ATP <=> L-Aspartyl-tRNA(Asp) + Diphosphate + AMP (R05577, EC 6.1.1.12). Catalysed by aspartyl-tRNA synthetase: aspS (Mal65_24400).
L-Glutamate => L-Glutamyl-tRNA(Glu). tRNA(Glu) + L-Glutamate + ATP <=> L-Glutamyl-tRNA(Glu) + Diphosphate + AMP (R05578, EC 6.1.1.17). Catalysed by glutamyl-tRNA synthetase: gltX1_1 (Mal65_26340), gltX_2 (Mal65_40390).
L-Serine => L-Seryl-tRNA(Sec). ATP + L-Serine + tRNA(Sec) <=> AMP + Diphosphate + L-Seryl-tRNA(Sec) (R08218, EC 6.1.1.11). Catalysed by seryl-tRNA synthetase: serS.
L-Seryl-tRNA(Sec) => L-Selenocysteinyl-tRNA(Sec). L-Seryl-tRNA(Sec) + Selenophosphoric acid <=> L-Selenocysteinyl-tRNA(Sec) + Orthophosphate (R08219, EC 2.9.1.1). Catalysed by L-seryl-tRNA(Ser) seleniumtransferase: Mal65_19290.

## Other genes on the map
Mal65_00460: tRNA-Ala [K14218]
Mal65_40130: tRNA-Ala [K14218]
Mal65_41320: tRNA-Ala [K14218]
Mal65_01510: tRNA-Arg [K14219]
Mal65_22680: tRNA-Arg [K14219]
Mal65_29430: tRNA-Arg [K14219]
Mal65_52750: tRNA-Arg [K14219]
Mal65_53240: tRNA-Arg [K14219]
Mal65_17860: tRNA-Asn [K14220]
Mal65_01630: tRNA-Asp [K14221]
Mal65_33400: tRNA-Cys [K14222]
Mal65_25340: tRNA-Gln [K14223]
Mal65_22230: tRNA-Glu [K14224]
Mal65_12610: tRNA-Gly [K14225]
Mal65_33950: tRNA-Gly [K14225]
Mal65_47350: tRNA-Gly [K14225]
Mal65_38560: tRNA-His [K14226]
Mal65_40120: tRNA-Ile [K14227]
Mal65_05900: tRNA-Leu [K14228]
Mal65_07000: tRNA-Ser [K14228]
Mal65_27340: tRNA-Leu [K14228]
Mal65_38530: tRNA-Leu [K14228]
Mal65_53910: tRNA-Leu [K14228]
Mal65_35530: tRNA-Lys [K14229]
Mal65_42810: tRNA-Lys [K14229]
Mal65_13120: tRNA-Met [K14230]
Mal65_19720: tRNA-Met [K14230]
Mal65_32100: tRNA-Met [K14230]
Mal65_47540: tRNA-Phe [K14231]
Mal65_10860: tRNA-Pro [K14232]
Mal65_21800: tRNA-Pro [K14232]
Mal65_31290: tRNA-Pro [K14232]
Mal65_32330: tRNA-Ser [K14233]
Mal65_34350: tRNA-Ser [K14233]
Mal65_35690: tRNA-Ser [K14233]
Mal65_12590: tRNA-Thr [K14234]
Mal65_12620: tRNA-Thr [K14234]
Mal65_39550: tRNA-Thr [K14234]
Mal65_12650: tRNA-Trp [K14235]
Mal65_12600: tRNA-Tyr [K14236]
Mal65_05840: tRNA-Val [K14237]
Mal65_34770: tRNA-Val [K14237]
Mal65_37800: tRNA-Val [K14237]
